Organism: Avicennia marina
Source: MapMan bin assignment (PLAZA 5.0)

Genes assigned to this bin (4):
MSTRG.12737, MSTRG.25466, MSTRG.702, MSTRG.703

MapMan bin: RNA processing > RNA modification > tRNA-derived fragment biogenesis > T2-type RNase (RNS)
Identifier: 16.5.11.1
Parent bin: RNA processing > RNA modification > tRNA-derived fragment biogenesis
